Organism: Thellungiella parvula
Source: TparvulaCyc enzyme list, placed on PMN pathways by enzyme name (computationally predicted pathway/genome database)

Steps:
1. a phosphatidylcholine + H2O => a 1-lysophosphatidylcholine + a fatty acid + H+ (EC 3.1.1.32)
   enzyme: phospholipase A1, encoded by TP6G25700, TP6G27410, TP6G27820, TP4G13100, TP4G13580, TP4G14090, TP4G24830, TP4G24840, TP4G26900, TP5G11430, TP7G15480, TP7G17260, TP7G18360, TP1G04600, TP1G05060, TP1G05540, TP1G09580, TP1G20780, TP1G26210, TP1G27280, TP1G29550, TP1G38110, TP2G02690, TP3G02340, TP6G11600
2. a phosphatidylcholine + H2O => a 2-lysophosphatidylcholine + a fatty acid + H+ (EC 3.1.1.4)
   enzyme: phosphatidylcholine sn-2 acylhydrolase, encoded by TP3G24920, TP3G33030, TP6G27410, TP6G27820, TP4G07910, TP4G21550, TP5G00330, TP5G07470, TP5G11430, TP1G23730, TP1G29550, TP7G27010, TP7G27340, TP7G27610, TP7G34700, TP7G34710, TP_UN0018_012, TP6G11600
3. a phosphatidylcholine + coenzyme A <=> an acyl-CoA + a 2-lysophosphatidylcholine (EC 2.3.1.23)
   enzyme: 1-acylglycerophosphocholine O-acyltransferase, encoded by TP1G02850, TP1G11230, TP2G01520, TP5G33750, TP_UN0074_006, TP3G04340
   follows step 1
4. a long-chain fatty acid + coenzyme A + ATP => a long-chain fatty acyl-CoA + diphosphate + AMP (EC 6.2.1.3)
   enzyme: Very long-chain acyl-CoA synthetase, encoded by TP3G23190, TP4G29210, TP7G21800, TP1G36280, TP2G00330, TP2G01680, TP5G32740, TP2G20760, TP6G06430, TP3G04900, TP3G14530
   follows step 2, 1

Genes (55): TP6G25700, TP6G27410, TP6G27820, TP4G13100, TP4G13580, TP4G14090, TP4G24830, TP4G24840, TP4G26900, TP5G11430, TP7G15480, TP7G17260, TP7G18360, TP1G04600, TP1G05060, TP1G05540, TP1G09580, TP1G20780, TP1G26210, TP1G27280, TP1G29550, TP1G38110, TP2G02690, TP3G02340, TP6G11600, TP3G24920, TP3G33030, TP4G07910, TP4G21550, TP5G00330, TP5G07470, TP1G23730, TP7G27010, TP7G27340, TP7G27610, TP7G34700, TP7G34710, TP_UN0018_012, TP1G02850, TP1G11230, TP2G01520, TP5G33750, TP_UN0074_006, TP3G04340, TP3G23190, TP4G29210, TP7G21800, TP1G36280, TP2G00330, TP2G01680, TP5G32740, TP2G20760, TP6G06430, TP3G04900, TP3G14530

The pathway described above is: phosphatidylcholine acyl editing

Identifier: PWY-6803
Pathway class: Fatty Acid and Lipid Biosynthesis
Linked pathways: a long-chain fatty acyl-CoA -> diacylglycerol and triacylglycerol biosynthesis; an acyl-CoA -> diacylglycerol and triacylglycerol biosynthesis
Evidence in the reference record: computational

Summary (from the reference record of this pathway):
Triacyglycerols (TAG) from vegetable oils are a major source of essential fatty acids in human diet, namely polyunsaturated fatty acids (PUFA) linoleate (18:2) and linolenate (18:3). In oilseeds, TAG is synthesized via the Kennedy pathway, where the precursor diacylglycerol (DAG) is de novo synthesized from glycerol-3-phosphate. In addition to the Kennedy pathway, there are several other paths supplying DAG for TAG biosynthesis during seed development in plants [PMID 19329563]. They involve a reverse activity of CDP-choline:1,2-diacylglycerol cholinephosphotransferas, and/or a novel enzyme phosphatidylcholine:diacylglycerol cholinephosphotransferase. Since further desaturation of 18:1 to form 18:2 and 18:3 occurs mainly in phosphatidylcholine (PC), these alternative paths can provide PC-derived DAG species which are enriched in PUFA for TAG synthesis. Further more, an acyl editing (acyl exchange) mechanism also exists that can further enrich PUFA in oilseed TAG [PMID 19329563]. Acyl exchange between acyl-CoA and PC has been detected in a number of plant species including microsomal preparations of developing safflower cotyledons [PMID 6497849] and developing soybean embryos [PMID 19329563]. Further experiments are required to reveal whether a reverse activity of acyl-CoA:lysophosphatidylcholine acyltransferase (LPCAT, 2.3.1.23) or a phospholipase A (3.1.1.4, 3.1.1.32), or both are involved in acyl-CoA and lysophosphatidylcholine generation [PMID 19329563]. In either case, PC-derived acyl-CoAs, which are rich in PUFA, can feed into the Kennedy pathway for TAG synthesis. Lysophosphatidylcholines can be converted back to PC to replenish the PC pool by the forward reaction of 2.3.1.23. In addition, in the forward reaction de novo synthesized acyl-CoAs can be incorporated into PC.
